A KEGG organism pathway
Organism: Pseudoxanthomonas koreensis (Prokaryotes > Bacteria > other Gammaproteobacteria > Pseudoxanthomonas)
Derived from the reference map by orthology, which does not show that the pathway is active here.
Only part of this genome's gene assignments is listed here.

Reactions
  D-Glucose 1-phosphate => UDP-glucose. UTP + D-Glucose 1-phosphate <=> Diphosphate + UDP-glucose (R00289, EC 2.7.7.9). Catalysed by UTP--glucose-1-phosphate uridylyltransferase: galU (ACEJ41_06985).
  D-Glucose 6-phosphate <=> D-Fructose 6-phosphate (R00771, EC 5.3.1.9). Catalysed by glucose-6-phosphate isomerase: pgi (ACEJ41_04030).
  alpha,alpha'-Trehalose 6-phosphate => alpha,alpha-Trehalose. alpha,alpha'-Trehalose 6-phosphate + H2O <=> alpha,alpha-Trehalose + Orthophosphate (R02778, EC 3.1.3.12). Catalysed by trehalose 6-phosphate phosphatase: otsB (ACEJ41_02210).

This pathway is Starch and sucrose metabolism - Pseudoxanthomonas koreensis.
KEGG pathway pkq00500
Class: Metabolism > Carbohydrate metabolism
